Organism: Chitinimonas taiwanensis DSM 18899. Proteins placed by automatic annotation (unreviewed entries).

Sub-pathway: 3-deoxy-D-manno-octulosonate from D-ribulose 5-phosphate
Step 2 of 3: 3-deoxy-8-phosphooctulonate synthase (EC 2.5.1.55). Genes: kdsA (SAMN02745887_02424, A0A1K2HLK0)
  D-arabinose 5-phosphate + phosphoenolpyruvate + H2O = 3-deoxy-alpha-D-manno-2-octulosonate-8-phosphate + phosphate [RHEA:14053]

Pathway: 3-deoxy-D-manno-octulosonate biosynthesis (carbohydrate biosynthesis) in Chitinimonas taiwanensis DSM 18899.
